MapMan bin: Coenzyme metabolism > tetrapyrrol biosynthesis > siroheme biosynthesis > sirohydrochlorin ferrochelatase
Species: Triticum turgidum
Database: MapMan bin assignment (PLAZA 5.0)
Identifier: 7.12.3.2
Parent bin: Coenzyme metabolism > tetrapyrrol biosynthesis > siroheme biosynthesis

Genes assigned to this bin (4):
TRITD5Av1G031590, TRITD5Bv1G030340, TRITD6Av1G069580, TRITD6Bv1G074990
